Protein ubiquitination in Fonsecaea erecta

Class: Protein modification. Proteins placed by automatic annotation (unreviewed entries).

Other members. Genes: AYL99_09976 (A0A178Z7R2), AYL99_10120 (A0A178Z860), AYL99_09373 (A0A178Z8T2), AYL99_09635 (A0A178ZAG2), AYL99_09734 (A0A178ZBU5), AYL99_08161 (A0A178ZE29), AYL99_07261 (A0A178ZFA3), AYL99_06821 (A0A178ZK08), AYL99_05791 (A0A178ZLV5), AYL99_03365 (A0A178ZMW9), AYL99_05865 (A0A178ZNT6), AYL99_03484 (A0A178ZQ17), AYL99_01824 (A0A178ZS09), AYL99_01854 (A0A178ZS32), AYL99_04656 (A0A178ZTC9), AYL99_02072 (A0A178ZUT2), AYL99_02812 (A0A178ZX66)
